Thiamine metabolism in Staphylococcus pasteuri BAB3
Subsystem of AGORA2 Staphylococcus pasteuri BAB3, a genome-scale metabolic model of Staphylococcus pasteuri BAB3, version 2.01. It holds 7 reactions and 6 genes.

1. thiazole phosphate synthesis (THZPSN)
   ATP + L-cysteine + 1-deoxy-D-xylulose 5-phosphate + L-tyrosine => 4-Hydroxy-benzyl alcohol + 4-Methyl-5-(2-phosphoethyl)-thiazole + L-alanine + AMP + CO2 + H2O + H+ + Diphosphate  (cytosol)
   Genes: unknown genes and Staphylococcus_pasteuri_BAB3__.RAST.CDS.1210 and unknown gene

2. thiamine-phosphate diphosphorylase (TMPPP), EC 2.5.1.3
   2-Methyl-4-amino-5-hydroxymethylpyrimidine diphosphate + 4-Methyl-5-(2-phosphoethyl)-thiazole + H+ => Diphosphate + Thiamin monophosphate  (cytosol)
   Genes: Staphylococcus_pasteuri_BAB3__.RAST.CDS.1506

3. Thiamin Pyrophosphokinase (Ec 2.7.6.2) (TMDPK)
   ATP + Thiamin => AMP + H+ + Thiamine diphosphate  (cytosol)
   Genes: Staphylococcus_pasteuri_BAB3__.RAST.CDS.823

4. thiaminase (TMN), EC 3.5.99.2
   H2O + Thiamin => 4-Amino-5-hydroxymethyl-2-methylpyrimidine + 4-Methyl-5-(2-hydroxyethyl)-thiazole + H+  (cytosol)
   Genes: Staphylococcus_pasteuri_BAB3__.RAST.CDS.1503

5. hydroxymethylpyrimidine kinase (ATP) (HMPK1), EC 2.7.1.49
   4-Amino-5-hydroxymethyl-2-methylpyrimidine + ATP => 4-Amino-2-methyl-5-phosphomethylpyrimidine + ADP + H+  (cytosol)
   Genes: Staphylococcus_pasteuri_BAB3__.RAST.CDS.1504

6. phosphomethylpyrimidine kinase (PMPK), EC 2.7.4.7
   4-Amino-2-methyl-5-phosphomethylpyrimidine + ATP => 2-Methyl-4-amino-5-hydroxymethylpyrimidine diphosphate + ADP  (cytosol)
   Genes: Staphylococcus_pasteuri_BAB3__.RAST.CDS.1504

7. hydroxyethylthiazole kinase (HETZK), EC 2.7.1.50
   4-Methyl-5-(2-hydroxyethyl)-thiazole + ATP => 4-Methyl-5-(2-phosphoethyl)-thiazole + ADP + H+  (cytosol)
   Genes: Staphylococcus_pasteuri_BAB3__.RAST.CDS.1505

Genes: Staphylococcus_pasteuri_BAB3__.RAST.CDS.1505, Staphylococcus_pasteuri_BAB3__.RAST.CDS.1504, Staphylococcus_pasteuri_BAB3__.RAST.CDS.1210, Staphylococcus_pasteuri_BAB3__.RAST.CDS.823, Staphylococcus_pasteuri_BAB3__.RAST.CDS.1503, Staphylococcus_pasteuri_BAB3__.RAST.CDS.1506